Phosphatidylethanolamine biosynthesis in Nonomuraea longispora

Class: Phospholipid metabolism. Proteins placed by automatic annotation (unreviewed entries).

Sub-pathway: phosphatidylethanolamine from CDP-diacylglycerol
Step 2 of 2: phosphatidylserine decarboxylase (EC 4.1.1.65). Genes: psd (E1267_40040, A0A4R4MMT1)
  a 1,2-diacyl-sn-glycero-3-phospho-L-serine + H(+) = a 1,2-diacyl-sn-glycero-3-phosphoethanolamine + CO2 [RHEA:20828]
